EMBL GEMs Oceanobacillus iheyensis HTE831: Histidine metabolism
Organism: Oceanobacillus iheyensis HTE831
10 reactions and 11 genes.
The model file names no subsystems; reactions are grouped by the subsystem or pathway that their identifiers have in BiGG, VMH, KEGG or MetaCyc, so a group may be only a fragment of its pathway.

reaction | equation | compartment | EC | gene rule | PMID
Allantoate amidinohydrolase  reversible | Allantoate + H2O ⇌ (-)-Ureidoglycolate + Urea | cytosol | 3.5.3.4 | WP_011067842.1 | -
1-(5-phosphoribosyl)-5-[(5-phosphoribosylamino)methylideneamino)imidazole-4-carboxamide isomerase | 1-(5-Phosphoribosyl)-5-[(5-phosphoribosylamino)methylideneamino]imidazole-4-carboxamide ⇌ 5-[(5-phospho-1-deoxyribulos-1-ylamino)methylideneamino]-1-(5-phosphoribosyl)imidazole-4-carboxamide | cytosol | 5.3.1.16 | WP_011064951.1 | -
Imidazole-glycerol-3-phosphate synthase | L-Glutamine + 5-[(5-phospho-1-deoxyribulos-1-ylamino)methylideneamino]-1-(5-phosphoribosyl)imidazole-4-carboxamide → 5-Amino-1-(5-Phospho-D-ribosyl)imidazole-4-carboxamide + D-erythro-1-(Imidazol-4-yl)glycerol 3-phosphate + L-Glutamate + H+ | cytosol | 4.1.3.- | WP_011064950.1 or (WP_011064950.1 and WP_011064952.1) | -
Imidazoleglycerol-phosphate dehydratase | D-erythro-1-(Imidazol-4-yl)glycerol 3-phosphate → H2O + 3-(Imidazol-4-yl)-2-oxopropyl phosphate | cytosol | 4.2.1.19 | WP_011064953.1 | -
Histidinol-phosphate transaminase | L-Glutamate + 3-(Imidazol-4-yl)-2-oxopropyl phosphate → 2-Oxoglutarate + L-Histidinol phosphate | cytosol | 2.6.1.9 | WP_011064948.1 | -
Histidinol-phosphatase | H2O + L-Histidinol phosphate → L-Histidinol + Phosphate | cytosol | 3.1.3.15 | WP_011064957.1 | -
Histidinol dehydrogenase | H2O + L-Histidinol + 2 NAD+ → 3 H+ + L-Histidine + 2 NADH | cytosol | 1.1.1.23 | WP_011064954.1 | -
Phosphoribosylpyrophosphate synthetase | ATP + Alpha-D-Ribose 5-phosphate ⇌ AMP + H+ + 5-Phospho-alpha-D-ribose 1-diphosphate | cytosol | 2.7.6.1 | WP_011064461.1 | -
ATP phosphoribosyltransferase | ATP + 5-Phospho-alpha-D-ribose 1-diphosphate → Diphosphate + 1-(5-Phosphoribosyl)-ATP | cytosol | 2.4.2.17 | WP_011064955.1 | -
Phosphoribosyl-ATP pyrophosphatase | H2O + 1-(5-Phosphoribosyl)-ATP → H+ + Diphosphate + 1-(5-Phosphoribosyl)-AMP | cytosol | 3.6.1.31 | WP_011064949.1 | -